# RNA processing > organelle machinery > RNA modification > C-to-U RNA editing > RNA editing co-factor (WTG1)

Organism: Ceratophyllum demersum
Source: MapMan bin assignment (PLAZA 5.0)

Genes assigned to this bin (1):
- CDE02G3804

Identifier: 16.11.3.3.5
Parent bin: RNA processing > organelle machinery > RNA modification > C-to-U RNA editing
